Isopentenyl diphosphate biosynthesis via mevalonate pathway in Enterobius vermicularis

Class: Isoprenoid biosynthesis. Proteins placed by automatic annotation (unreviewed entries).

Other members. Genes: EVEC_LOCUS4190 (A0A0N4V364), EVEC_LOCUS5559 (A0A0N4V6Q4)
